Nostoc_muscorum_FACHB-395_SEED_model (elenagasl/regolith-fertilization-models): Glycerophospholipid metabolism
Organism: Desmonostoc muscorum
8 reactions and 7 genes.
The model file names no subsystems; reactions are grouped by the subsystem or pathway that their identifiers have in BiGG, VMH, KEGG or MetaCyc, so a group may be only a fragment of its pathway.

reaction | equation | compartment | EC | gene rule | PMID
sn-Glycero-3-phosphocholine glycerophosphohydrolase | H2O + Glycerophosphocholine → H+ + Glycerol-3-phosphate + Choline | cytosol_0 | 3.1.4.2, 3.1.4.46 | fig|2692907.3.peg.1050 | -
sn-Glycerol-3-phosphate:NADP+ 2-oxidoreductase | NADP + Glycerol-3-phosphate ⇌ NADPH + H+ + Glycerone-phosphate | cytosol_0 | 1.1.1.94 | fig|2692907.3.peg.8179 or fig|2692907.3.peg.8179 | -
sn-Glycerol-3-phosphate:NAD+ 2-oxidoreductase | NAD + Glycerol-3-phosphate ⇌ NADH + H+ + Glycerone-phosphate | cytosol_0 | 1.1.1.8, 1.1.1.94 | fig|2692907.3.peg.8179 or fig|2692907.3.peg.8179 | -
Phosphatidylcholine:sterol O-acyltransferase | Sterol + Lecithin ⇌ 2-Lysolecithin + Steryl ester | cytosol_0 | 2.3.1.43 | fig|2692907.3.peg.25 | -
CTP:ethanolamine-phosphate cytidylyltransferase | CTP + Phosphoethanolamine ⇌ PPi + CDPethanolamine | cytosol_0 | 2.7.7.14 | fig|2692907.3.peg.6920 or fig|2692907.3.peg.3416 | -
sn-Glycero-3-phosphoethanolamine glycerophosphohydrolase | H2O + Glycerophosphoethanolamine → H+ + Glycerol-3-phosphate + Aminoethanol | cytosol_0 | 3.1.4.2, 3.1.4.46 | fig|2692907.3.peg.1050 | -
ethanolamine ammonia lyase acetaldehyde forming | Aminoethanol → NH3 + Acetaldehyde | cytosol_0 | 4.3.1.7 | fig|2692907.3.peg.3936 | -
Geranylgeranyl diphosphate sn 3 O geranylgeranylglycerol 1 phosphate geranylgeranyltransferase | Geranylgeranyl diphosphate + sn-3-O-(Geranylgeranyl)glycerol 1-phosphate ⇌ PPi + H+ + 2,3-Bis-O-(geranylgeranyl)glycerol 1-phosphate | cytosol_0 | 2.5.1.42 | fig|2692907.3.peg.8119 | -